Glycolysis in Thiomicrospira cyclica ALM1

Class: Carbohydrate degradation. Proteins placed by automatic annotation (unreviewed entries).

Sub-pathway: D-glyceraldehyde 3-phosphate and glycerone phosphate from D-glucose
Step 2 of 4: glucose-6-phosphate isomerase (EC 5.3.1.9). Genes: pgi (Thicy_0223, F6D9W2)
  alpha-D-glucose 6-phosphate = beta-D-fructose 6-phosphate [RHEA:11816]
Step 3 of 4: diphosphate--fructose-6-phosphate 1-phosphotransferase (EC 2.7.1.90). Genes: pfp (Thicy_0357, F6DAP0)
  beta-D-fructose 6-phosphate + diphosphate = beta-D-fructose 1,6-bisphosphate + phosphate + H(+) [RHEA:13613]
Step 4 of 4: fructose-bisphosphate aldolase (EC 4.1.2.13). Genes: Thicy_0092 (F6D937)
  beta-D-fructose 1,6-bisphosphate = D-glyceraldehyde 3-phosphate + dihydroxyacetone phosphate [RHEA:14729]

Sub-pathway: D-glyceraldehyde 3-phosphate from glycerone phosphate
Step 1 of 1: triose-phosphate isomerase (EC 5.3.1.1). Genes: tpiA (Thicy_0635, F6DC21)
  D-glyceraldehyde 3-phosphate = dihydroxyacetone phosphate [RHEA:18585]

Sub-pathway: pyruvate from D-glyceraldehyde 3-phosphate
Step 2 of 5: phosphoglycerate kinase (EC 2.7.2.3). Genes: pgk (Thicy_0090, F6D935)
  (2R)-3-phosphoglycerate + ATP = (2R)-3-phospho-glyceroyl phosphate + ADP [RHEA:14801]
Step 3 of 5: phosphoglycerate mutase (2,3-diphosphoglycerate-dependent) (EC 5.4.2.11); phosphoglycerate mutase (2,3-diphosphoglycerate-independent) (EC 5.4.2.12). Genes: gpmI (Thicy_0255, F6D9Z4)
  (2R)-2-phosphoglycerate = (2R)-3-phosphoglycerate [RHEA:15901]
Step 4 of 5: phosphopyruvate hydratase (EC 4.2.1.11). Genes: eno (Thicy_0711, F6DC97)
  (2R)-2-phosphoglycerate = phosphoenolpyruvate + H2O [RHEA:10164]
Step 5 of 5: pyruvate kinase (EC 2.7.1.40). Genes: Thicy_0091 (F6D936)
  pyruvate + ATP = phosphoenolpyruvate + ADP + H(+) [RHEA:18157]
